A KEGG organism pathway
Organism: Vibrio harveyi (Prokaryotes > Bacteria > other Gammaproteobacteria > Vibrio)
Derived from the reference map by orthology, which does not show that the pathway is active here.

## Genes
AL538_04175: endonuclease III [K10773; EC 3.2.2.-, 4.2.99.18]
AL538_11840: uracil-DNA glycosylase [K03648; EC 3.2.2.27]
AL538_07050: adenine DNA glycosylase [K03575; EC 3.2.2.31]
AL538_10545: bifunctional DNA-formamidopyrimidine glycosylase/DNA-(apurinic or apyrimidinic site) lyase [K10563; EC 3.2.2.23, 4.2.99.18]
AL538_19025: 3-methyladenine DNA glycosylase [K13529; EC 3.2.2.21]
AL538_16015: DNA-3-methyladenine glycosylase I [K01246; EC 3.2.2.20]
AL538_14695: exodeoxyribonuclease III [K01142; EC 3.1.11.2]
AL538_11835: deoxyribonuclease IV [K01151; EC 3.1.21.2]
AL538_10135: DNA polymerase I [K02335; EC 2.7.7.7]
AL538_11900: single-stranded-DNA-specific exonuclease RecJ [K07462; EC 3.1.-.-]
ligA (AL538_13535): NAD-dependent DNA ligase LigA [K01972; EC 6.5.1.2]

This pathway is Base excision repair - Vibrio harveyi.
KEGG pathway vhr03410
Class: Genetic Information Processing > Replication and repair

Base excision repair (BER) is the predominant DNA damage repair pathway for the processing of small base lesions, derived from oxidation and alkylation damages. BER is normally defined as DNA repair initiated by lesion-specific DNA glycosylases and completed by either of the two sub-pathways: short-patch BER where only one nucleotide is replaced and long-patch BER where 2-13 nucleotides are replaced. Each sub-pathway of BER relies on the formation of protein complexes that assemble at the site of the DNA lesion and facilitate repair in a coordinated fashion. This process of complex formation appears to provide an increase in specificity and efficiency to the BER pathway, thereby facilitating the maintenance of genome integrity by preventing the accumulation of highly toxic repair intermediates.
